Pathway: Glycerophospholipid metabolism - Cellvibrio sp. PSBB006
KEGG pathway cell00564
Organism: Cellvibrio sp. PSBB006 (Prokaryotes > Bacteria > other Gammaproteobacteria > Cellvibrio)
Projected from a reference pathway through KEGG orthologs, so not all of it need apply to this organism.
Class: Metabolism > Lipid metabolism

Phosphatidylethanolamine (PE) biosynthesis, PA => PS => PE (module M00093, complete in this genome)
1) Phosphatidate => CDP-diacylglycerol. CTP + Phosphatidate <=> Diphosphate + CDP-diacylglycerol (R01799, EC 2.7.7.41). Catalysed by phosphatidate cytidylyltransferase: CBR65_07810.
2) CDP-diacylglycerol => Phosphatidylserine. CDP-diacylglycerol + L-Serine <=> CMP + Phosphatidylserine (R01800, EC 2.7.8.8). Catalysed by CDP-diacylglycerol---serine O-phosphatidyltransferase: CBR65_09255.
3) Phosphatidylserine => Phosphatidylethanolamine. Phosphatidylserine <=> Phosphatidylethanolamine + CO2 (R02055, EC 4.1.1.65). Catalysed by phosphatidylserine decarboxylase: CBR65_16355.

Further reactions
* 1,2-Diacyl-sn-glycerol => Phosphatidate. ATP + 1,2-Diacyl-sn-glycerol <=> ADP + Phosphatidate (R02240, EC 2.7.1.107). Catalysed by diacylglycerol kinase (ATP): CBR65_00325.
* Phosphatidylcholine => 1-Acyl-sn-glycero-3-phosphocholine. Phosphatidylcholine + H2O <=> 1-Acyl-sn-glycero-3-phosphocholine + Fatty acid (R01315, EC 3.1.1.4). Catalysed by phospholipase A1/A2: CBR65_08650.
* Phosphatidylcholine => 2-Acyl-sn-glycero-3-phosphocholine. Phosphatidylcholine + H2O <=> 2-Acyl-sn-glycero-3-phosphocholine + Fatty acid (R01316, EC 3.1.1.32). Catalysed by phospholipase A1/A2: CBR65_08650.
* sn-Glycero-3-phosphocholine => sn-Glycerol 3-phosphate + Choline. sn-Glycero-3-phosphocholine + H2O <=> Choline + sn-Glycerol 3-phosphate (R01030, EC 3.1.4.46). Catalysed by glycerophosphoryl diester phosphodiesterase: CBR65_06870, CBR65_19105.
* sn-Glycerol 3-phosphate <=> Glycerone phosphate. sn-Glycerol 3-phosphate + NAD+ <=> Glycerone phosphate + NADH + H+ (R00842, EC 1.1.1.94). Catalysed by glycerol-3-phosphate dehydrogenase (NAD(P)+): CBR65_02495.
* 1-Acyl-sn-glycerol 3-phosphate => Phosphatidate. Phosphatidate + CoA <=> 1-Acyl-sn-glycerol 3-phosphate + Acyl-CoA (R02241, EC 2.3.1.51). Catalysed by 1-acyl-sn-glycerol-3-phosphate acyltransferase: CBR65_13605.
* sn-Glycerol 3-phosphate <=> Glycerone phosphate. sn-Glycerol 3-phosphate + NADP+ <=> Glycerone phosphate + NADPH + H+ (R00844, EC 1.1.1.94). Catalysed by glycerol-3-phosphate dehydrogenase (NAD(P)+): CBR65_02495.
* Phosphatidylserine => 2-Acyl-sn-glycero-3-phosphoserine. Phosphatidylserine + H2O <=> 2-Acyl-sn-glycero-3-phosphoserine + Fatty acid (R04034, EC 3.1.1.32). Catalysed by phospholipase A1/A2: CBR65_08650.
* Phosphatidylethanolamine => 1-Acyl-sn-glycero-3-phosphoethanolamine. Phosphatidylethanolamine + H2O <=> 1-Acyl-sn-glycero-3-phosphoethanolamine + Fatty acid (R02053, EC 3.1.1.4). Catalysed by phospholipase A1/A2: CBR65_08650.
* sn-Glycero-3-phosphoethanolamine => Ethanolamine + sn-Glycerol 3-phosphate. sn-Glycero-3-phosphoethanolamine + H2O <=> Ethanolamine + sn-Glycerol 3-phosphate (R01470, EC 3.1.4.46). Catalysed by glycerophosphoryl diester phosphodiesterase: CBR65_06870, CBR65_19105.
* Phosphatidylethanolamine => 2-Acyl-sn-glycero-3-phosphoethanolamine. Phosphatidylethanolamine + H2O <=> 2-Acyl-sn-glycero-3-phosphoethanolamine + Fatty acid (R02054, EC 3.1.1.32). Catalysed by phospholipase A1/A2: CBR65_08650.
* 2-Acyl-sn-glycero-3-phosphoethanolamine => Phosphatidylethanolamine. Acyl-[acyl-carrier protein] + 2-Acyl-sn-glycero-3-phosphoethanolamine <=> Acyl-carrier protein + Phosphatidylethanolamine (R04864, EC 2.3.1.40). Catalysed by acyl-[acyl-carrier-protein]-phospholipid O-acyltransferase / long-chain-fatty-acid--[acyl-carrier-protein] ligase: CBR65_15395.
* CDP-diacylglycerol => Phosphatidylglycerophosphate. CDP-diacylglycerol + sn-Glycerol 3-phosphate <=> CMP + Phosphatidylglycerophosphate (R01801, EC 2.7.8.5). Catalysed by CDP-diacylglycerol---glycerol-3-phosphate 3-phosphatidyltransferase: CBR65_04610.
* Phosphatidylglycerophosphate => Phosphatidylglycerol. Phosphatidylglycerophosphate + H2O <=> Phosphatidylglycerol + Orthophosphate (R02029, EC 3.1.3.27). Catalysed by phosphatidylglycerophosphatase A: CBR65_18650.
* Phosphatidylglycerol => Cardiolipin. 2 Phosphatidylglycerol <=> Cardiolipin + Glycerol (R07390, EC 2.7.8.-). Catalysed by cardiolipin synthase A/B: CBR65_12305, CBR65_12535, CBR65_12545.

Modules complete in this genome
* Phosphatidylethanolamine (PE) biosynthesis, PA => PS => PE (M00093)
